# Arginine and proline metabolism - Prevotella melaninogenica
KEGG pathway pmz00330
Organism: Prevotella melaninogenica (Prokaryotes > Bacteria > Bacteroidota > Prevotella)
Derived from the reference map by orthology, which does not show that the pathway is active here.
Class: Metabolism > Amino acid metabolism

[Reactions]
L-Arginine => Agmatine. L-Arginine <=> Agmatine + CO2 (R00566, EC 4.1.1.19). Catalysed by arginine decarboxylase: speA (HMPREF0659_A5136).
N-Carbamoylputrescine => Putrescine. N-Carbamoylputrescine + H2O <=> Putrescine + CO2 + Ammonia (R01152, EC 3.5.1.53). Catalysed by N-carbamoylputrescine amidase: HMPREF0659_A5981.
Putrescine => N-Acetylputrescine. Acetyl-CoA + Putrescine <=> CoA + N-Acetylputrescine (R01154, EC 2.3.1.57). Catalysed by diamine N-acetyltransferase: HMPREF0659_A7395.
Agmatine => N1-[(S)-3-amino-3-carboxypropyl]agmatine. N1-[(S)-3-amino-3-carboxypropyl]agmatine + NADP+ + H2O <=> Agmatine + L-Aspartate 4-semialdehyde + NADPH + H+ (R13291, EC 1.5.1.55). Catalysed by carboxyaminopropylagmatine dehydrogenase: LYS1 (HMPREF0659_A5557).
N1-[(S)-3-amino-3-carboxypropyl]agmatine => N1-(3-Aminopropyl)agmatine. N1-[(S)-3-amino-3-carboxypropyl]agmatine <=> N1-(3-Aminopropyl)agmatine + CO2 (R13284, EC 4.1.1.127). Catalysed by carboxyaminopropylagmatine decarboxylase: nspC (HMPREF0659_A6683).
L-erythro-4-Hydroxyglutamate => (4R)-4-Hydroxy-2-oxoglutarate. L-erythro-4-Hydroxyglutamate + 2-Oxoglutarate <=> (4R)-4-Hydroxy-2-oxoglutarate + L-Glutamate (R05052, EC 2.6.1.1). Catalysed by aspartate aminotransferase: HMPREF0659_A5403, HMPREF0659_A6793.
